Pathway: Monobactam biosynthesis - Parapusillimonas sp. JC17
KEGG pathway pajc00261
Organism: Parapusillimonas sp. JC17 (Prokaryotes > Bacteria > Betaproteobacteria > Parapusillimonas)
The steps and any description are KEGG's general ones. This genome's genes are matched to them by orthology.
Only part of this genome's gene assignments is listed here.
Class: Metabolism > Biosynthesis of other secondary metabolites

Reactions:
- (2S,4S)-4-Hydroxy-2,3,4,5-tetrahydrodipicolinate => 2,3,4,5-Tetrahydrodipicolinate. 2,3,4,5-Tetrahydrodipicolinate + NAD+ + H2O <=> (2S,4S)-4-Hydroxy-2,3,4,5-tetrahydrodipicolinate + NADH + H+ (R04198, EC 1.17.1.8). Catalysed by 4-hydroxy-tetrahydrodipicolinate reductase: dapB (ACSBPU_16090).
- (2S,4S)-4-Hydroxy-2,3,4,5-tetrahydrodipicolinate => 2,3,4,5-Tetrahydrodipicolinate. 2,3,4,5-Tetrahydrodipicolinate + NADP+ + H2O <=> (2S,4S)-4-Hydroxy-2,3,4,5-tetrahydrodipicolinate + NADPH + H+ (R04199, EC 1.17.1.8). Catalysed by 4-hydroxy-tetrahydrodipicolinate reductase: dapB.

Other genes on the map:
- asd (ACSBPU_11760): aspartate-semialdehyde dehydrogenase [K00133; EC 1.2.1.11]
